Organism: Trichuris suis. Proteins placed by automatic annotation (unreviewed entries).

Sub-pathway: AMP from IMP
Step 1 of 2: adenylosuccinate synthase (EC 6.3.4.4). Genes: M513_14085 (A0A085LJ92), M513_10340 (A0A085LUY9)
  IMP + L-aspartate + GTP = N(6)-(1,2-dicarboxyethyl)-AMP + GDP + phosphate + 2 H(+) [RHEA:15753]
Step 2 of 2: adenylosuccinate lyase (EC 4.3.2.2). Genes: M513_06804 (A0A085NB57)
  (2S)-2-[5-amino-1-(5-phospho-beta-D-ribosyl)imidazole-4-carboxamido]succinate = 5-amino-1-(5-phospho-beta-D-ribosyl)imidazole-4-carboxamide + fumarate [RHEA:23920]
  N(6)-(1,2-dicarboxyethyl)-AMP = fumarate + AMP [RHEA:16853]

Pathway: AMP biosynthesis via de novo pathway (purine metabolism) in Trichuris suis.
